External stimuli response > pathogen > defense mechanisms > systemic acquired resistance (SAR) > pipecolic acid metabolism > cyclodeaminase (SARD4)
Acer truncatum, MapMan bin assignment (PLAZA 5.0)

Identifier: 26.9.3.1.5.2
Parent bin: External stimuli response > pathogen > defense mechanisms > systemic acquired resistance (SAR) > pipecolic acid metabolism

Genes assigned to this bin (1):
- Atru.chr1.341
